Organism: Saccharum spontaneum
Source: MapMan bin assignment (PLAZA 5.0)

Genes assigned to this bin (5):
Sspon.03G0007420-1A, Sspon.04G0004930-3D, Sspon.04G0004930-2B, Sspon.04G0004930-1A, Sspon.03G0031340-1B

MapMan bin: Amino acid metabolism > biosynthesis > glutamate family > histidine > ribose-phosphate diphosphokinase
Identifier: 4.1.1.2.1
Parent bin: Amino acid metabolism > biosynthesis > glutamate family > histidine
